5-phospho-alpha-D-ribose 1-diphosphate biosynthesis in Thauera aminoaromatica

Class: Metabolic intermediate biosynthesis. Proteins placed by automatic annotation (unreviewed entries).

Sub-pathway: 5-phospho-alpha-D-ribose 1-diphosphate from D-ribose 5-phosphate (route I)
Step 1 of 1: ribose-phosphate diphosphokinase (EC 2.7.6.1). Genes: prs (Tmz1t_3627, C4KBP5)
  D-ribose 5-phosphate + ATP = 5-phospho-alpha-D-ribose 1-diphosphate + AMP + H(+) [RHEA:15609]
